L-leucine biosynthesis in Corynebacterium cystitidis DSM 20524

Class: Amino-acid biosynthesis. Proteins placed by automatic annotation (unreviewed entries).

Sub-pathway: L-leucine from 3-methyl-2-oxobutanoate
Step 1 of 4: 2-isopropylmalate synthase (EC 2.3.3.13). Genes: leuA (SAMN05661109_01727, A0A1H9U903)
  3-methyl-2-oxobutanoate + acetyl-CoA + H2O = (2S)-2-isopropylmalate + CoA + H(+) [RHEA:21524]
Step 2 of 4: 3-isopropylmalate dehydratase (EC 4.2.1.33). Genes: leuD (SAMN05661109_02186, A0A1H9VC61), leuC (SAMN05661109_02187, A0A1H9VCU0)
  (2R,3S)-3-isopropylmalate = (2S)-2-isopropylmalate [RHEA:32287]
Step 3 of 4: 3-isopropylmalate dehydrogenase (EC 1.1.1.85). Genes: leuB (SAMN05661109_01075, A0A1H9S8A0)
  (2R,3S)-3-isopropylmalate + NAD(+) = 4-methyl-2-oxopentanoate + CO2 + NADH [RHEA:32271]
Step 4 of 4: branched-chain-amino-acid transaminase (EC 2.6.1.42). Genes: SAMN05661109_00016 (A0A1H9NLT8)
  L-leucine + 2-oxoglutarate = 4-methyl-2-oxopentanoate + L-glutamate [RHEA:18321]
  L-isoleucine + 2-oxoglutarate = (S)-3-methyl-2-oxopentanoate + L-glutamate [RHEA:24801]
  L-valine + 2-oxoglutarate = 3-methyl-2-oxobutanoate + L-glutamate [RHEA:24813]
